Creatine biosynthesis in Neogobius melanostomus

Class: Amine and polyamine biosynthesis. Proteins placed by automatic annotation (unreviewed entries).

Sub-pathway: creatine from L-arginine and glycine
Step 1 of 2: glycine amidinotransferase (EC 2.1.4.1). Genes: ENSNMLG00000020910.1 (A0A8C6UAJ7)
  L-arginine + glycine = guanidinoacetate + L-ornithine [RHEA:13201]
Step 2 of 2: guanidinoacetate N-methyltransferase (EC 2.1.1.2). Genes: ENSNMLG00000021981.1 (A0A8C6UF58)
  guanidinoacetate + S-adenosyl-L-methionine = creatine + S-adenosyl-L-homocysteine + H(+) [RHEA:10656]
